Methylglyoxal Metabolism in Thiomonas intermedia ATCC 15466
Subsystem of EMBL GEMs Thiomonas intermedia ATCC 15466, a genome-scale metabolic model of Thiomonas intermedia ATCC 15466. It holds 4 reactions and 6 genes.
The model file names no subsystems; reactions are grouped by the subsystem or pathway that their identifiers have in BiGG, VMH, KEGG or MetaCyc, so a group may be only a fragment of its pathway.

reaction | equation | compartment | EC | gene rule | PMID
Methylglyoxal synthase | Dihydroxyacetone phosphate => Methylglyoxal + Phosphate | cytosol | 4.2.3.3 | none (spontaneous) | -
Aldose reductase (methylglyoxal) | H+ + Methylglyoxal + Nicotinamide adenine dinucleotide phosphate - reduced => Acetol + Nicotinamide adenine dinucleotide phosphate | cytosol | 1.1.1.- | WP_079416170.1 or WP_079417453.1 or WP_079420677.1 | -
Lactoylglutathione lyase | Reduced glutathione + Methylglyoxal => (R)-S-Lactoylglutathione | cytosol | 4.4.1.5 | WP_079420468.1 | -
Hydroxyacylglutathione hydrolase | H2O + (R)-S-Lactoylglutathione => Reduced glutathione + H+ + D-Lactate | cytosol | 3.1.2.6 | WP_079415701.1 or WP_079419277.1 | -

Genes: WP_079416170.1, WP_079417453.1, WP_079420677.1, WP_079415701.1, WP_079419277.1, WP_079420468.1